Tyrosine metabolism in Intestinibacter bartlettii ERR1022395
Subsystem of AGORA2 Intestinibacter bartlettii ERR1022395, a genome-scale metabolic model of Intestinibacter bartlettii ERR1022395, version 2.01. It holds 5 reactions and 9 genes.
Reactions are grouped by the subsystem they have in other AGORA2 strains.

- 4-hydroxyphenylacetate + ATP + CoA ⇌ AMP + 4-Hydroxyphenylacetyl-CoA + Diphosphate in the cytoplasm. phenylacetate-CoA ligase (hydroxyphenylacetate) (EC 6.2.1.-), no gene assigned.
- 3-(4-hydroxyphenyl)pyruvate + CoA + Oxidized ferredoxin + H+ ⇌ CO2 + Reduced ferredoxin + 4-Hydroxyphenylacetyl-CoA in the cytoplasm. indolepyruvate ferredoxin oxidoreductase (hydroxyphenylpyvurate) (EC 1.2.7.8), no gene assigned.
- NAD+ + Prephenate → 3-(4-hydroxyphenyl)pyruvate + CO2 + NADH in the cytoplasm. prephenate dehydrogenase (EC 1.3.1.12), encoded by ERR1022395.contigs.RAST.CDS.1486.
- 2-Oxoglutarate + L-tyrosine ⇌ 3-(4-hydroxyphenyl)pyruvate + L-glutamate in the cytoplasm. Tyrosine Transaminase (EC 2.6.1.1, 2.6.1.5, 2.6.1.57, 2.6.1.9), encoded by ERR1022395.contigs.RAST.CDS.1892 or ERR1022395.contigs.RAST.CDS.1585 or ERR1022395.contigs.RAST.CDS.116 or ERR1022395.contigs.RAST.CDS.65 or ERR1022395.contigs.RAST.CDS.1843 or ERR1022395.contigs.RAST.CDS.2549 or ERR1022395.contigs.RAST.CDS.2549 or (ERR1022395.contigs.RAST.CDS.2186 and ERR1022395.contigs.RAST.CDS.1855).
- NADP+ + Prephenate → 3-(4-hydroxyphenyl)pyruvate + CO2 + NADPH in the cytoplasm. PrephenateNADP+ oxidoreductase(decarboxylating) (EC 1.3.1.13), encoded by ERR1022395.contigs.RAST.CDS.1486.

Genes: ERR1022395.contigs.RAST.CDS.1486, ERR1022395.contigs.RAST.CDS.1892, ERR1022395.contigs.RAST.CDS.1585, ERR1022395.contigs.RAST.CDS.116, ERR1022395.contigs.RAST.CDS.65, ERR1022395.contigs.RAST.CDS.1843, ERR1022395.contigs.RAST.CDS.2549, ERR1022395.contigs.RAST.CDS.2186, ERR1022395.contigs.RAST.CDS.1855